Sterol Biosynthesis in Streptococcus varani FF10
Subsystem of EMBL GEMs Streptococcus varani FF10, a genome-scale metabolic model of Streptococcus varani FF10. It holds 6 reactions and 3 genes.
The model file names no subsystems; reactions are grouped by the subsystem or pathway that their identifiers have in BiGG, VMH, KEGG or MetaCyc, so a group may be only a fragment of its pathway.

1. Mevalonate kinase  atp (MEVK1), EC 2.7.1.36
   ATP + R Mevalonate -> ADP + H+ + R 5 Phosphomevalonate  (cytosol)
   Genes: WP_093649879.1

2. Phosphomevalonate kinase (PMEVK), EC 2.7.4.2
   ATP + R 5 Phosphomevalonate -> ADP + R 5 Diphosphomevalonate  (cytosol)
   Genes: WP_093649881.1

3. Diphosphomevalonate decarboxylase (DPMVD), EC 4.1.1.33
   ATP + R 5 Diphosphomevalonate -> ADP + CO2 + Isopentenyl diphosphate + Phosphate  (cytosol)
   Genes: WP_093649880.1

4. Mevalonate kinase  ctp (MEVK2), EC 2.7.1.36
   CTP + R Mevalonate -> CDP + H+ + R 5 Phosphomevalonate  (cytosol)
   Genes: WP_093649879.1

5. Mevalonate kinase  gtp (MEVK3), EC 2.7.1.36
   GTP + R Mevalonate -> GDP + H+ + R 5 Phosphomevalonate  (cytosol)
   Genes: WP_093649879.1

6. Mevalonate kinase  utp (MEVK4), EC 2.7.1.36
   UTP + R Mevalonate -> H+ + UDP + R 5 Phosphomevalonate  (cytosol)
   Genes: WP_093649879.1